Organism: Vaccinium macrocarpon
Source: MapMan bin assignment (PLAZA 5.0)

Genes assigned to this bin (18):
vmacro01110, vmacro02015, vmacro02353, vmacro03928, vmacro04425, vmacro04558, vmacro05260, vmacro06345, vmacro12371, vmacro15965, vmacro15966, vmacro16691, vmacro17449, vmacro19264, vmacro19821, vmacro21489, vmacro21690, vmacro21695

MapMan bin: Protein homeostasis > proteolysis > cysteine-type peptidase activities > C1-class protease (Papain)
Identifier: 19.4.1.1
Parent bin: Protein homeostasis > proteolysis > cysteine-type peptidase activities
